# Ribosome biogenesis in eukaryotes - Thiothrix lacustris
KEGG pathway tlc03008
Organism: Thiothrix lacustris (Prokaryotes > Bacteria > other Gammaproteobacteria > Thiothrix)
Genes are placed on KEGG's reference pathway by orthology. The organism may not use every step.
Class: Genetic Information Processing > Translation

Ribosomes are the cellular factories responsible for making proteins. In eukaryotes, ribosome biogenesis involves the production and correct assembly of four rRNAs and about 80 ribosomal proteins. It requires hundreds of factors not present in the mature particle. In the absence of these proteins, ribosome biogenesis is stalled and cell growth is terminated even under optimal growth conditions. The primary pre-rRNA transcript is assembled into the 90S pre-ribosome, which contains both 40S and 60S assembly factors. Within this complex, the pre-rRNA is cleaved. pre-60S ribosomes are subjected to several sequential processing steps in the nucleoplasm involving numerous assembly intermediates before it is exported to the cytoplasm and matured into the 60S ribosomal subunit. The pre-40S ribosome is matured to the small ribosomal subunit in the cytoplasm by cleavage.

Genes
rnc (RCF98_14515): ribonuclease III [K03685; EC 3.1.26.3]
orn (RCF98_11575): oligoribonuclease [K13288; EC 3.1.-.-]
